Organism: Venatoribacter cucullus ASxL5, genome GCF_016132445.1 (Gammaproteobacteria); 18 of 23 orthologous groups of one pathway present.

- AroG1, 3-deoxy-D-arabino-heptulosonate 7-phosphate (DAHP) synthase (COG0722; EC 2.5.1.54): GJQ55_RS07335 (WP_228344332.1, 357 aa), GJQ55_RS10660 (WP_228344949.1, 350 aa)
  D-erythrose 4-phosphate + phosphoenolpyruvate + H2O = 7-phospho-2-dehydro-3-deoxy-D-arabino-heptonate + phosphate
- AroB, 3-dehydroquinate synthetase (COG0337; EC 4.2.3.4): GJQ55_RS11915 (WP_228345186.1, 366 aa)
  7-phospho-2-dehydro-3-deoxy-D-arabino-heptonate = 3-dehydroquinate + phosphate
- AroQ, 3-dehydroquinate dehydratase (COG0757; EC 4.2.1.10): GJQ55_RS10760 (WP_228344969.1, 148 aa)
  3-dehydroquinate = 3-dehydroshikimate + H2O
- AroE, Shikimate 5-dehydrogenase (COG0169; EC 1.1.1.25): GJQ55_RS00130 (WP_228345487.1, 275 aa)
  shikimate + NADP(+) = 3-dehydroshikimate + NADPH + H(+)
- AroK, Shikimate kinase (COG0703; EC 2.7.1.71): GJQ55_RS11920 (WP_228345187.1, 171 aa)
  shikimate + ATP = 3-phosphoshikimate + ADP + H(+)
- AroA, 5-enolpyruvylshikimate-3-phosphate synthase (COG0128; EC 2.5.1.19): GJQ55_RS05005 (WP_228346413.1, 747 aa)
  3-phosphoshikimate + phosphoenolpyruvate = 5-O-(1-carboxyvinyl)-3-phosphoshikimate + phosphate
- AroC, Chorismate synthase (COG0082; EC 4.2.3.5): GJQ55_RS04325 (WP_228346287.1, 364 aa)
  5-O-(1-carboxyvinyl)-3-phosphoshikimate = chorismate + phosphate
- PheA, Chorismate mutase (COG1605; EC 5.4.99.5): GJQ55_RS04995 (WP_228346411.1, 363 aa), GJQ55_RS08030 (WP_125867756.1, 101 aa)
  chorismate = prephenate
- PheA2, Prephenate dehydratase (COG0077; EC 4.2.1.51): GJQ55_RS04995 (WP_228346411.1, 363 aa)
  prephenate + H(+) = 3-phenylpyruvate + CO2 + H2O
- TyrA, Prephenate dehydrogenase (COG0287; EC 1.3.1.12): GJQ55_RS05005 (WP_228346413.1, 747 aa)
  prephenate + NAD(+) = 3-(4-hydroxyphenyl)pyruvate + CO2 + NADH
- TrpE, Anthranilate/para-aminobenzoate synthases component I (COG0147): GJQ55_RS02705 (WP_228345981.1, 494 aa), GJQ55_RS06550 (WP_228346699.1, 440 aa)
- PabA, Anthranilate/para-aminobenzoate synthase component II (glutamine amidotransferase) (COG0512): GJQ55_RS02710 (WP_228345982.1, 195 aa)
- TrpD, Anthranilate phosphoribosyltransferase glycosyltransferase domain (COG0547; EC 2.4.2.18): GJQ55_RS02715 (WP_228346741.1, 350 aa), GJQ55_RS06460 (WP_228346685.1, 320 aa)
  N-(5-phospho-beta-D-ribosyl)anthranilate + diphosphate = 5-phospho-alpha-D-ribose 1-diphosphate + anthranilate
- TrpF, Phosphoribosylanthranilate isomerase (COG0135; EC 5.3.1.24): GJQ55_RS07205 (WP_228344306.1, 215 aa)
  N-(5-phospho-beta-D-ribosyl)anthranilate = 1-(2-carboxyphenylamino)-1-deoxy-D-ribulose 5-phosphate
- TrpC, Indole-3-glycerol phosphate synthase (COG0134; EC 4.1.1.48): GJQ55_RS02720 (WP_228345983.1, 266 aa)
  1-(2-carboxyphenylamino)-1-deoxy-D-ribulose 5-phosphate + H(+) = (1S,2R)-1-C-(indol-3-yl)glycerol 3-phosphate + CO2 + H2O
- TrpA, Tryptophan synthase alpha chain (COG0159; EC 4.2.1.20): GJQ55_RS07195 (WP_228344305.1, 267 aa)
  (1S,2R)-1-C-(indol-3-yl)glycerol 3-phosphate + L-serine = D-glyceraldehyde 3-phosphate + L-tryptophan + H2O
- TrpB, Tryptophan synthase beta chain (COG0133; EC 4.2.1.20): GJQ55_RS07200 (WP_267874224.1, 404 aa)
  (1S,2R)-1-C-(indol-3-yl)glycerol 3-phosphate + L-serine = D-glyceraldehyde 3-phosphate + L-tryptophan + H2O
- TrpB2, Predicted alternative tryptophan synthase beta-subunit (paralog of TrpB) (COG1350; EC 4.2.1.20): GJQ55_RS07520 (WP_228344365.1, 453 aa)
  (1S,2R)-1-C-(indol-3-yl)glycerol 3-phosphate + L-serine = D-glyceraldehyde 3-phosphate + L-tryptophan + H2O
Not found in this genome: AroGA (COG2876), AroG2 (COG3200), AroD (COG0710), AroK2 (COG1685), AroH (COG4401)

Pathway or system: Aromatic amino acid biosynthesis.
